One subsystem of Gut microbiome atlas model msp_0592, a genome-scale metabolic model of unclassified Christensenellaceae-Catabacteriaceae (metagenomic species pangenome msp_0592): 14 reactions.
The model file names no subsystems; reactions are grouped by the subsystem or pathway that their identifiers have in BiGG, VMH, KEGG or MetaCyc, so a group may be only a fragment of its pathway.

- NADPH + NH3 + 2-Oxoglutarate + H+ => H2O + NADP + L-Glutamate in the cytosol. L-Glutamate:NADP+ oxidoreductase (deaminating) (EC 1.4.1.3, 1.4.1.4), no gene assigned.
- ATP + NH3 + L-Glutamate => ADP + Phosphate + L-Glutamine + H+ in the cytosol. L-Glutamate:ammonia ligase (ADP-forming) (EC 6.3.1.2), no gene assigned.
- NADPH + 2-Oxoglutarate + L-Glutamine + H+ => NADP + 2 L-Glutamate in the cytosol. L-Glutamate:NADP+ oxidoreductase (transaminating) (EC 1.4.1.13), no gene assigned.
- 2-Oxoglutarate + L-Alanine <=> Pyruvate + L-Glutamate in the cytosol. L-Alanine:2-oxoglutarate aminotransferase (EC 2.6.1.2), no gene assigned.
- NADH + NH3 + Pyruvate + H+ => H2O + NAD + L-Alanine in the cytosol. L-Alanine:NAD+ oxidoreductase (deaminating) (EC 1.4.1.1), no gene assigned.
- 2-Oxoglutarate + L-Aspartate <=> L-Glutamate + Oxaloacetate in the cytosol. L-Aspartate:2-oxoglutarate aminotransferase (EC 2.6.1.1), no gene assigned.
- 2-Oxoglutarate + GABA <=> L-Glutamate + 4-Oxobutanoate in the cytosol. 4-Aminobutanoate:2-oxoglutarate aminotransferase (EC 2.6.1.19), no gene assigned.
- H2O + L-Glutamine => NH3 + L-Glutamate in the cytosol. L-Glutamine amidohydrolase (EC 3.5.1.2, 3.5.1.38, 6.3.5.5), no gene assigned.
- H2O + ATP + L-Aspartate + L-Glutamine => PPi + AMP + L-Glutamate + L-Asparagine in the cytosol. L-aspartate:L-glutamine amido-ligase (AMP-forming) (EC 6.3.5.4), no gene assigned.
- H2O + L-Asparagine => NH3 + L-Aspartate in the cytosol. L-Asparagine amidohydrolase (EC 3.5.1.1, 3.5.1.38), no gene assigned.
- H2O + O2 + L-Aspartate => NH3 + H2O2 + Oxaloacetate in the cytosol. L-Aspartic acid:oxygen oxidoreductase (deaminating) (EC 1.4.3.2, 1.4.3.16), no gene assigned.
- ATP + NH3 + L-Aspartate => PPi + AMP + L-Asparagine in the cytosol. L-Aspartate:ammonia ligase (AMP-forming) (EC 6.3.1.1), no gene assigned.
- L-Aspartate => NH3 + Fumarate in the cytosol. L-Aspartate ammonia-lyase (EC 3.5.1.38, 4.3.1.1), no gene assigned.
- L-Glutamine + D-fructose-6-phosphate => L-Glutamate + D-Glucosamine phosphate in the cytosol. L-Glutamine:D-fructose-6-phosphate aminotransferase (hexose (EC 2.6.1.16), no gene assigned.

Subsystem: Alanine, aspartate and glutamate metabolism